One subsystem of AGORA2 Proteus vulgaris CSUR P1867, a genome-scale metabolic model of Proteus vulgaris CSUR P1867, version 2.01: 3 reactions and 5 genes.
Reactions are grouped by the subsystem they have in other AGORA2 strains.

1. Superoxide Dismutase, EC 1.15.1.1
   2 H+ + 2 superoxide => Hydrogen peroxide + O2  (cytoplasm)
   Genes: Proteus_vulgaris_CSUR_P1867__.RAST.CDS.3316 or Proteus_vulgaris_CSUR_P1867__.RAST.CDS.68 or Proteus_vulgaris_CSUR_P1867__.RAST.CDS.3

2. hydrogen peroxide reductase (thioredoxin), EC 1.11.1.7
   Hydrogen peroxide + Reduced thioredoxin => 2 H2O + Oxidized thioredoxin  (cytoplasm)
   Genes: Proteus_vulgaris_CSUR_P1867__.RAST.CDS.2915

3. Hydrogen-Peroxide:Hydrogen-Peroxide Oxidoreductase Ec:1.11.1.6
   2 Hydrogen peroxide => 2 H2O + O2  (cytoplasm)
   Genes: Proteus_vulgaris_CSUR_P1867__.RAST.CDS.931

Genes: Proteus_vulgaris_CSUR_P1867__.RAST.CDS.3316, Proteus_vulgaris_CSUR_P1867__.RAST.CDS.68, Proteus_vulgaris_CSUR_P1867__.RAST.CDS.3, Proteus_vulgaris_CSUR_P1867__.RAST.CDS.2915, Proteus_vulgaris_CSUR_P1867__.RAST.CDS.931

Subsystem: ROS detoxification